L-methionine biosynthesis via de novo pathway in Cribrihabitans marinus

Class: Amino-acid biosynthesis. Proteins placed by automatic annotation (unreviewed entries).

Sub-pathway: L-homocysteine from O-succinyl-L-homoserine
Step 1 of 1. Genes: metZ (SAMN05444007_102322, A0A1H6TMD9)
  O-succinyl-L-homoserine + hydrogen sulfide = L-homocysteine + succinate [RHEA:27826]

Sub-pathway: L-homoserine from L-aspartate
Step 1 of 3: aspartate kinase (EC 2.7.2.4). Genes: SAMN05444007_106130 (A0A1H7AQT7)
  L-aspartate + ATP = 4-phospho-L-aspartate + ADP [RHEA:23776]
Step 2 of 3: aspartate-semialdehyde dehydrogenase (EC 1.2.1.11). Genes: asd (SAMN05444007_107243, A0A1H7C6W9)
  L-aspartate 4-semialdehyde + phosphate + NADP(+) = 4-phospho-L-aspartate + NADPH + H(+) [RHEA:24284]

Sub-pathway: O-acetyl-L-homoserine from L-homoserine
Step 1 of 1: homoserine O-acetyltransferase (EC 2.3.1.31). Genes: metAA (SAMN05444007_103222, A0A1H6VZM1)
  L-homoserine + acetyl-CoA = O-acetyl-L-homoserine + CoA [RHEA:13701]

Not placed at a step:
Other members. Genes: SAMN05444007_101440 (A0A1H6RLQ9)
